Glycerophospholipid metabolism in Actinomyces graevenitzii C83
Subsystem of AGORA2 Actinomyces graevenitzii C83, a genome-scale metabolic model of Actinomyces graevenitzii C83, version 2.01. It holds 117 reactions and 16 genes.

- 1-tetradecanoyl-sn-glycerol 3-phosphate + Tetradecanoyl-CoA (n-C14:0CoA) => CoA + 1,2-ditetradecanoyl-sn-glycerol 3-phosphate in the cytosol. myristoyl-1-acylglycerol-3-phosphate O-acyltransferase (EC 2.3.1.51), encoded by g.26676.CDS.215 or g.26676.CDS.494. MetaNetX MNXR94333.
- CTP + H+ + 1,2-ditetradecanoyl-sn-glycerol 3-phosphate => CDP-1,2-ditetradecanoylglycerol + Diphosphate in the cytosol. CDP-diacylglycerol synthetase (n-C14:0) (EC 2.7.7.41), encoded by g.26676.CDS.401. MetaNetX MNXR82152.
- CDP-1,2-ditetradecanoylglycerol + Glycerol 3-phosphate => CMP + H+ + Phosphatidylglycerophosphate (ditetradecanoyl, n-C14:0) in the cytosol. Phosphatidylglycerol synthase (n-C14:0) (EC 2.7.8.5), encoded by g.26676.CDS.572 or g.26676.CDS.969 or g.26676.CDS.611. MetaNetX MNXR69693.
- 1-hexadecanoyl-sn-glycerol 3-phosphate + Palmitoyl-CoA (n-C16:0CoA) => CoA + 1,2-dihexadecanoyl-sn-glycerol 3-phosphate in the cytosol. palmitoyl-1-acylglycerol-3-phosphate O-acyltransferase (EC 2.3.1.51), encoded by g.26676.CDS.494 or g.26676.CDS.215. MetaNetX MNXR94332.
- CTP + H+ + 1,2-dihexadecanoyl-sn-glycerol 3-phosphate => CDP-1,2-dihexadecanoylglycerol + Diphosphate in the cytosol. CDP-diacylglycerol synthetase (n-C16:0) (EC 2.7.7.41), encoded by g.26676.CDS.401. MetaNetX MNXR82153.
- CDP-1,2-dihexadecanoylglycerol + Glycerol 3-phosphate => CMP + H+ + Phosphatidylglycerophosphate (dihexadecanoyl, n-C16:0) in the cytosol. Phosphatidylglycerol synthase (n-C16:0) (EC 2.7.8.5), encoded by g.26676.CDS.611 or g.26676.CDS.969 or g.26676.CDS.572. MetaNetX MNXR69695.
- 1-anteisopentadecanoyl-sn-glycerol 3-phosphate (12-methyl-tetradecanoyl, anteiso-C15) + fa4coa,Anteiso-C15:0 CoA Anteisopentadecanoyl-CoA => CoA + H+ + 1,2-dianteisopentadecanoyl-sn-glycerol 3-phosphate (12-methyl-tetradecanoyl, anteiso-C15) in the cytosol. anteisopentadecanoyl-1-acylglycerol-3-phosphate O-acyltransferase (EC 2.3.1.51), encoded by g.26676.CDS.215 or g.26676.CDS.494. MetaNetX MNXR28675.
- CTP + H+ + 1,2-dianteisopentadecanoyl-sn-glycerol 3-phosphate (12-methyl-tetradecanoyl, anteiso-C15) => CDP-1,2-dianteisopentadecanoylglycerol (12-methyl-tetradecanoyl, anteiso-C15) + Diphosphate in the cytosol. anteisopentadecanoyl-phosphatidate cytidylyltransferase (EC 2.7.7.41), encoded by g.26676.CDS.401. MetaNetX MNXR80505.
- CDP-1,2-dianteisopentadecanoylglycerol (12-methyl-tetradecanoyl, anteiso-C15) + Glycerol 3-phosphate => CMP + H+ + Phosphatidylglycerophosphate (12-methyl-tetradecanoyl, anteiso-C15) in the cytosol. anteisopentadecanoyl-CDPdiacylglycerolsn-glycerol-3-phosphate 3-phosphatidyltransferase (EC 2.7.8.5), encoded by g.26676.CDS.572 or g.26676.CDS.611 or g.26676.CDS.969. MetaNetX MNXR28720.
- 1-isotetradecanoyl-sn-glycerol 3-phosphate (12-methyl-tridecanoyl, iso-C14) + fa1coa,Iso-C14:0 CoA Isotetradecanoyl-CoA => CoA + H+ + 1,2-diisotetradecanoyl-sn-glycerol 3-phosphate (12-methyl-tridecanoyl, iso-C14) in the cytosol. isotetradecanoyl-1-acylglycerol-3-phosphate O-acyltransferase (EC 2.3.1.51), encoded by g.26676.CDS.494 or g.26676.CDS.215. MetaNetX MNXR28673.
- CTP + H+ + 1,2-diisotetradecanoyl-sn-glycerol 3-phosphate (12-methyl-tridecanoyl, iso-C14) => CDP-1,2-diisotetradecanoylglycerol (12-methyl-tridecanoyl, iso-C14) + Diphosphate in the cytosol. isotetradecanoyl-phosphatidate cytidylyltransferase (EC 2.7.7.41), encoded by g.26676.CDS.401. MetaNetX MNXR80503.
- CDP-1,2-diisotetradecanoylglycerol (12-methyl-tridecanoyl, iso-C14) + Glycerol 3-phosphate => CMP + H+ + Phosphatidylglycerophosphate (12-methyltridecanoyl, iso-C14) in the cytosol. isotetradecanoyl-CDPdiacylglycerolsn-glycerol-3-phosphate 3-phosphatidyltransferase (EC 2.7.8.5), encoded by g.26676.CDS.969 or g.26676.CDS.611 or g.26676.CDS.572. MetaNetX MNXR28718.
- 1-isopentadecanoyl-sn-glycerol 3-phosphate (13-methyl-tetradecanoyl, iso-C15) + fa3coa,Iso-C15:0 CoA Isopentadecanoyl-CoA => CoA + H+ + 1,2-diisopentadecanoyl-sn-glycerol 3-phosphate (13-methyl-tetradecanoyl, iso-C15) in the cytosol. isopentadecanoyl-1-acylglycerol-3-phosphate O-acyltransferase (EC 2.3.1.51), encoded by g.26676.CDS.215 or g.26676.CDS.494. MetaNetX MNXR28674.
- CTP + H+ + 1,2-diisopentadecanoyl-sn-glycerol 3-phosphate (13-methyl-tetradecanoyl, iso-C15) => CDP-1,2-diisopentadecanoylglycerol (13-methyl-tetradecanoyl, iso-C15) + Diphosphate in the cytosol. isopentadecanoyl-phosphatidate cytidylyltransferase (EC 2.7.7.41), encoded by g.26676.CDS.401. MetaNetX MNXR80504.
- CDP-1,2-diisopentadecanoylglycerol (13-methyl-tetradecanoyl, iso-C15) + Glycerol 3-phosphate => CMP + H+ + Phosphatidylglycerophosphate (13-methyltetradecanoyl, iso-C15) in the cytosol. isopentadecanoyl-CDPdiacylglycerolsn-glycerol-3-phosphate 3-phosphatidyltransferase (EC 2.7.8.5), encoded by g.26676.CDS.611 or g.26676.CDS.969 or g.26676.CDS.572. MetaNetX MNXR28719.
- 1-isohexadecanoyl-sn-glycerol 3-phosphate (14-methyl-pentadecanoyl, iso-C16) + fa6coa,Iso-C16:0 CoA Isohexadecanoyl-CoA => CoA + H+ + 1,2-diisohexadecanoyl-sn-glycerol 3-phosphate (14-methyl-pentadecanoyl, iso-C16) in the cytosol. isohexadecanoyl-1-acylglycerol-3-phosphate O-acyltransferase (EC 2.3.1.51), encoded by g.26676.CDS.494 or g.26676.CDS.215. MetaNetX MNXR28676.
- CTP + H+ + 1,2-diisohexadecanoyl-sn-glycerol 3-phosphate (14-methyl-pentadecanoyl, iso-C16) => CDP-1,2-diisohexadecanoylglycerol (14-methyl-pentadecanoyl, iso-C16) + Diphosphate in the cytosol. isohexadecanoyl-phosphatidate cytidylyltransferase (EC 2.7.7.41), encoded by g.26676.CDS.401. MetaNetX MNXR80506.
- CDP-1,2-diisohexadecanoylglycerol (14-methyl-pentadecanoyl, iso-C16) + Glycerol 3-phosphate => CMP + H+ + Phosphatidylglycerophosphate (14-methylpentadecanoyl, iso-C16) in the cytosol. isohexadecanoyl-CDPdiacylglycerolsn-glycerol-3-phosphate 3-phosphatidyltransferase (EC 2.7.8.5), encoded by g.26676.CDS.969 or g.26676.CDS.611 or g.26676.CDS.572. MetaNetX MNXR28721.
- 1-acyl-sn-glycerol 3-phosphate(2-) + Dodecanoyl-ACP (n-C12:0ACP) => acyl carrier protein + 1,2-didodecanoyl-sn-glycerol 3-phosphate in the cytosol. 1-tetradecanoyl-sn-glycerol 3-phosphate O-acyltransferase (n-C12:0) (EC 2.3.1.51), encoded by g.26676.CDS.215 or g.26676.CDS.494. MetaNetX MNXR68311.
- 2-methylbutanoyl-CoA(4-) + acyl carrier protein <=> 2-methylbutanoyl-ACP,2-methylbutyryl-ACP + CoA in the cytosol. 2-methylbutanoyl-CoA[acyl-carrier-protein] transferase (EC 2.3.1.180), no gene assigned. MetaNetX MNXR53357.
- 14-methyl-hexa-decanoyl-ACP + CoA <=> acyl carrier protein + fa12coa,Anteiso-C17:0 CoA Anteisoheptadecanoyl-CoA in the cytosol. 14-methyl-hexa-decanoyl-ACP[acyl-carrier-protein] transferase (EC 2.3.1.180), no gene assigned. MetaNetX MNXR53361.
- 15-methyl-hexa-decanoyl-ACP + CoA <=> acyl carrier protein + fa11coa, Iso-C17:0 CoA Isoheptadecanoyl-CoA in the cytosol. 15-methyl-hexa-decanoyl-ACP[acyl-carrier-protein] transferase (EC 2.3.1.180), no gene assigned. MetaNetX MNXR53363.
- acyl carrier protein + Isovaleryl-CoA <=> 3-methylbutanoyl-ACP,isovaleryl-ACP + CoA in the cytosol. 3-methylbutanoyl-CoA[acyl-carrier-protein] transferase (EC 2.3.1.180), no gene assigned. MetaNetX MNXR53358.
- CoA + Octadecanoyl-ACP (n-C18:0ACP) <=> acyl carrier protein + Stearoyl-CoA (n-C18:0CoA) in the cytosol. stearyl-ACP[acyl-carrier-protein] transferase (EC 2.3.1.180), no gene assigned. MetaNetX MNXR53368.
- 1-octadecanoyl-sn-glycerol 3-phosphate + Stearoyl-CoA (n-C18:0CoA) => CoA + 1,2-dioctadecanoyl-sn-glycerol 3-phosphate in the cytosol. stearoyl-1-acylglycerol-3-phosphate O-acyltransferase (EC 2.3.1.51), encoded by g.26676.CDS.215 or g.26676.CDS.494. MetaNetX MNXR94334.
- CTP + H+ + 1,2-dioctadecanoyl-sn-glycerol 3-phosphate => CDP-1,2-dioctadecanoylglycerol + Diphosphate in the cytosol. CDP-diacylglycerol synthetase (n-C18:0) (EC 2.7.7.41), encoded by g.26676.CDS.401. MetaNetX MNXR82154.
- CDP-1,2-dioctadecanoylglycerol + Glycerol 3-phosphate => CMP + H+ + Phosphatidylglycerophosphate (dioctadecanoyl, n-C18:0) in the cytosol. Phosphatidylglycerol synthase (n-C18:0) (EC 2.7.8.5), encoded by g.26676.CDS.572 or g.26676.CDS.611 or g.26676.CDS.969. MetaNetX MNXR69698.
- H2O + Phosphatidylglycerophosphate (dioctadecanoyl, n-C18:0) => Phosphatidylglycerol (dioctadecanoyl, n-C18:0) + phosphate in the cytosol. phosphatidylglycerol phosphate phosphatase (n-C18:0) (EC 3.1.3.27), no gene assigned. MetaNetX MNXR69686.
- 2 Phosphatidylglycerol (dioctadecanoyl, n-C18:0) <=> cardiolipin (tetraoctadecanoyl, n-C18:0) + Glycerol in the cytosol. stearoyl-cardiolipin synthase (EC 2.7.8.-), encoded by g.26676.CDS.1745. MetaNetX MNXR80555.
- 2 Phosphatidylglycerol (ditetradecanoyl, n-C14:0) <=> cardiolipin (tetratetradecanoyl, n-C14:0) + Glycerol in the cytosol. myristoyl-cardiolipin synthase (EC 2.7.8.-), encoded by g.26676.CDS.1745. MetaNetX MNXR94338.
- 2 Phosphatidylglycerol (dihexadecanoyl, n-C16:0) <=> cardiolipin (tetrahexadecanoyl, n-C16:0) + Glycerol in the cytosol. palmitoyl-cardiolipin synthase (EC 2.7.8.-), encoded by g.26676.CDS.1745. MetaNetX MNXR80553.
- 2 Phosphatidylglycerol (12-methyl-tetradecanoyl, anteiso-C15) <=> cardiolipin (12-methyl-tetradecanoyl, anteiso-C15) + Glycerol in the cytosol. anteisopentadecanoyl-cardiolipin synthase (EC 2.7.8.-), encoded by g.26676.CDS.1745. MetaNetX MNXR80560.
- 2 Phosphatidylglycerol (14-methyl-hexadecanoyl, anteiso-C17) <=> cardiolipin (14-methyl-hexadecanoyl, anteiso-C17) + Glycerol in the cytosol. anteisoheptadecanoyl-cardiolipin synthase (EC 2.7.8.-), encoded by g.26676.CDS.1745. MetaNetX MNXR80557.
- 2 Phosphatidylglycerol (12-methyltridecanoyl, iso-C14) <=> cardiolipin (12-methyl-tridecanoyl, iso-C14) + Glycerol in the cytosol. isotetradecanoyl-cardiolipin synthase (EC 2.7.8.-), encoded by g.26676.CDS.1745. MetaNetX MNXR80558.
- 2 Phosphatidylglycerol (13-methyltetradecanoyl, iso-C15) <=> cardiolipin (13-methyl-tetradecanoyl, iso-C15) + Glycerol in the cytosol. isopentadecanoyl-cardiolipin synthase (EC 2.7.8.-), encoded by g.26676.CDS.1745. MetaNetX MNXR80559.
- 2 Phosphatidylglycerol (14-methylpentadecanoyl, iso-C16) <=> cardiolipin (14-methyl-pentadecanoyl, iso-C16) + Glycerol in the cytosol. isohexadecanoyl-cardiolipin synthase (EC 2.7.8.-), encoded by g.26676.CDS.1745. MetaNetX MNXR80561.
- 2 Phosphatidylglycerol (15-methyl-hexadecanoyl, iso-C17) <=> cardiolipin (15-methyl-hexadecanoyl, iso-C17) + Glycerol in the cytosol. isoheptadecanoyl-cardiolipin synthase (EC 2.7.8.-), encoded by g.26676.CDS.1745. MetaNetX MNXR80556.
- ATP + Glycerol => ADP + Glycerol 3-phosphate + H+ in the cytosol. Glycerol Kinase (EC 2.7.1.30), encoded by g.26676.CDS.458. Rhea 21647; KEGG R00847; MetaNetX MNXR100348.
- Glycerol 3-phosphate + Octadecanoyl-ACP (n-C18:0ACP) => 1-octadecanoyl-sn-glycerol 3-phosphate + acyl carrier protein in the cytosol. glycerol-3-phosphate acyltransferase (C18:0) (EC 2.3.1.15), no gene assigned. MetaNetX MNXR82926.
- 1-octadecanoyl-sn-glycerol 3-phosphate + Octadecanoyl-ACP (n-C18:0ACP) => acyl carrier protein + 1,2-dioctadecanoyl-sn-glycerol 3-phosphate in the cytosol. 1-octadecanoyl-sn-glycerol 3-phosphate O-acyltransferase (n-C18:0) (EC 2.3.1.51), encoded by g.26676.CDS.494 or g.26676.CDS.215. MetaNetX MNXR81586.
- 1-octadecanoyl-sn-glycerol 3-phosphate + H2O => Glycerol 3-phosphate + H+ + octadecanoate (n-C18:0) in the cytosol. Lysophospholipase L1 (2-acylglycerophosphotidate, n-C18:0) (EC 3.1.1.5), encoded by g.26676.CDS.939 or g.26676.CDS.1699. MetaNetX MNXR69336.
- fa12coa,Anteiso-C17:0 CoA Anteisoheptadecanoyl-CoA + Glycerol 3-phosphate => 1-anteisoheptadecanoyl-sn-glycerol 3-phosphate (14-methyl-hexadecanoyl, anteiso-C17) + CoA in the cytosol. anteisoheptadecanoyl-glycerol-3-phosphate O-acyltransferase (EC 2.3.1.15), no gene assigned. MetaNetX MNXR28663.
- 1-anteisoheptadecanoyl-sn-glycerol 3-phosphate (14-methyl-hexadecanoyl, anteiso-C17) + fa12coa,Anteiso-C17:0 CoA Anteisoheptadecanoyl-CoA => CoA + 1,2-dianteisoheptadecanoyl-sn-glycerol 3-phosphate (14-methyl-hexadecanoyl, anteiso-C17) in the cytosol. anteisoheptadecanoyl-1-acylglycerol-3-phosphate O-acyltransferase (EC 2.3.1.51), encoded by g.26676.CDS.215 or g.26676.CDS.494. MetaNetX MNXR28671.
- CTP + H+ + 1,2-dianteisoheptadecanoyl-sn-glycerol 3-phosphate (14-methyl-hexadecanoyl, anteiso-C17) => CDP-1,2-dianteisoheptadecanoylglycerol (14-methyl-hexadecanoyl, anteiso-C17) + Diphosphate in the cytosol. anteisoheptadecanoyl-phosphatidate cytidylyltransferase (EC 2.7.7.41), encoded by g.26676.CDS.401. MetaNetX MNXR80502.
- CDP-1,2-dianteisoheptadecanoylglycerol (14-methyl-hexadecanoyl, anteiso-C17) + Glycerol 3-phosphate => CMP + H+ + Phosphatidylglycerophosphate (14-methyl-hexadecanoyl, anteiso-C17) in the cytosol. anteisoheptadecanoyl-CDPdiacylglycerolsn-glycerol-3-phosphate 3-phosphatidyltransferase (EC 2.7.8.5), encoded by g.26676.CDS.572 or g.26676.CDS.969 or g.26676.CDS.611. MetaNetX MNXR28717.
- H2O + Phosphatidylglycerophosphate (14-methyl-hexadecanoyl, anteiso-C17) => Phosphatidylglycerol (14-methyl-hexadecanoyl, anteiso-C17) + phosphate in the cytosol. anteisoheptadecanoyl-Phosphatidylglycerophosphate phosphohydrolase (EC 3.1.3.27), no gene assigned. MetaNetX MNXR28723.
- CDP-1,2-dianteisoheptadecanoylglycerol (14-methyl-hexadecanoyl, anteiso-C17) + L-serine => CMP + H+ + Phosphatidylserine (14-methyl-hexadecanoyl, anteiso-C17) in the cytosol. anteisoheptadecanoyl-CDPdiacylglycerol-serine O-phosphatidyltransferase (EC 2.7.8.8), no gene assigned. MetaNetX MNXR28684.
- H+ + Phosphatidylserine (14-methyl-hexadecanoyl, anteiso-C17) => CO2 + Phosphatidylethanolamine (14-methyl-hexadecanoyl, anteiso-C17) in the cytosol. anteisoheptadecanoyl-phosphatidylserine decarboxylase (EC 4.1.1.65), no gene assigned. MetaNetX MNXR28690.
- Glycerol 3-phosphate + fa11coa, Iso-C17:0 CoA Isoheptadecanoyl-CoA => 1-isoheptadecanoyl-sn-glycerol 3-phosphate (15-methyl-hexadecanoyl, iso-C17) + CoA in the cytosol. isoheptadecanoyl-glycerol-3-phosphate O-acyltransferase (EC 2.3.1.15), no gene assigned. MetaNetX MNXR28662.
- 1-isoheptadecanoyl-sn-glycerol 3-phosphate (15-methyl-hexadecanoyl, iso-C17) + fa11coa, Iso-C17:0 CoA Isoheptadecanoyl-CoA => CoA + 1,2-diisoheptadecanoyl-sn-glycerol 3-phosphate (15-methyl-hexadecanoyl, iso-C17) in the cytosol. isoheptadecanoyl-1-acylglycerol-3-phosphate O-acyltransferase (EC 2.3.1.51), encoded by g.26676.CDS.215 or g.26676.CDS.494. MetaNetX MNXR28672.
- CTP + H+ + 1,2-diisoheptadecanoyl-sn-glycerol 3-phosphate (15-methyl-hexadecanoyl, iso-C17) => CDP-1,2-diisoheptadecanoylglycerol (15-methyl-hexadecanoyl, iso-C17) + Diphosphate in the cytosol. isoheptadecanoyl-phosphatidate cytidylyltransferase (EC 2.7.7.41), encoded by g.26676.CDS.401. MetaNetX MNXR80501.
- CDP-1,2-diisoheptadecanoylglycerol (15-methyl-hexadecanoyl, iso-C17) + Glycerol 3-phosphate => CMP + H+ + Phosphatidylglycerophosphate (15-methyl-hexadecanoyl, iso-C17) in the cytosol. isoheptadecanoyl-CDPdiacylglycerolsn-glycerol-3-phosphate 3-phosphatidyltransferase (EC 2.7.8.5), encoded by g.26676.CDS.572 or g.26676.CDS.611 or g.26676.CDS.969. MetaNetX MNXR28716.
- H2O + Phosphatidylglycerophosphate (15-methyl-hexadecanoyl, iso-C17) => Phosphatidylglycerol (15-methyl-hexadecanoyl, iso-C17) + phosphate in the cytosol. isoheptadecanoyl-Phosphatidylglycerophosphate phosphohydrolase (EC 3.1.3.27), no gene assigned. MetaNetX MNXR28722.
- CDP-1,2-diisoheptadecanoylglycerol (15-methyl-hexadecanoyl, iso-C17) + L-serine => CMP + H+ + Phosphatidylserine (15-methyl-hexadecanoyl, iso-C17) in the cytosol. isoheptadecanoyl-CDPdiacylglycerol-serine O-phosphatidyltransferase (EC 2.7.8.8), no gene assigned. MetaNetX MNXR28683.
- H+ + Phosphatidylserine (15-methyl-hexadecanoyl, iso-C17) => CO2 + Phosphatidylethanolamine (15-methyl-hexadecanoyl, iso-C17) in the cytosol. isoheptadecanoyl-phosphatidylserine decarboxylase (EC 4.1.1.65), no gene assigned. MetaNetX MNXR28689.
- CTP + Glycerol 3-phosphate + H+ => CDPglycerol + Diphosphate in the cytosol. glycerol-3-phosphate cytidylyltransferase (EC 2.7.7.39), no gene assigned. MetaNetX MNXR99874.
- Glycerol 3-phosphate + NAD+ <=> Dihydroxyacetone phosphate + H+ + NADH in the cytosol. Glycerol-3-Phosphate Dehydrogenase (NAD) (EC 1.1.1.94), encoded by (g.26676.CDS.363 or g.26676.CDS.677 or g.26676.CDS.1206) or (g.26676.CDS.363 or g.26676.CDS.677 or g.26676.CDS.1206). MetaNetX MNXR2438.
- Glycerol 3-phosphate + NADP+ => Dihydroxyacetone phosphate + H+ + NADPH in the cytosol. glycerol-3-phosphate dehydrogenase (NADP) (EC 1.1.1.94), encoded by (g.26676.CDS.1206 or g.26676.CDS.677 or g.26676.CDS.363) or (g.26676.CDS.1206 or g.26676.CDS.677 or g.26676.CDS.363). Rhea 11099; KEGG R00844; MetaNetX MNXR99877.
- FAD + Glycerol 3-phosphate => Dihydroxyacetone phosphate + FADH2 in the cytosol. glycerol 3 phosphate dehydrogenase FAD irreversible, encoded by g.26676.CDS.547.
- CDP-1,2-didodecanoylglycerol + Glycerol 3-phosphate => CMP + H+ + Phosphatidylglycerophosphate (didodecanoyl, n-C12:0) in the cytosol. Phosphatidylglycerol synthase (n-C12:0) (EC 2.7.8.5), encoded by g.26676.CDS.572 or g.26676.CDS.611 or g.26676.CDS.969. MetaNetX MNXR69692.
- CDP-1,2-ditetradec-7-enoylglycerol + Glycerol 3-phosphate => CMP + H+ + Phosphatidylglycerophosphate (ditetradec-7-enoyl, n-C14:1) in the cytosol. Phosphatidylglycerol synthase (n-C14:1) (EC 2.7.8.5), encoded by g.26676.CDS.611 or g.26676.CDS.969 or g.26676.CDS.572. MetaNetX MNXR69694.
- CDP-1,2-dihexadec-9-enoylglycerol + Glycerol 3-phosphate => CMP + H+ + Phosphatidylglycerophosphate (dihexadec-9-enoyl, n-C16:1) in the cytosol. Phosphatidylglycerol synthase (n-C16:1) (EC 2.7.8.5), encoded by g.26676.CDS.572 or g.26676.CDS.611 or g.26676.CDS.969. MetaNetX MNXR69697.
- CDP-1,2-dioctadec-11-enoylglycerol + Glycerol 3-phosphate => CMP + H+ + Phosphatidylglycerophosphate (dioctadec-11-enoyl, n-C18:1) in the cytosol. Phosphatidylglycerol synthase (n-C18:1) (EC 2.7.8.5), encoded by g.26676.CDS.611 or g.26676.CDS.969 or g.26676.CDS.572. MetaNetX MNXR69699.
- CDP-1,2-dioctadecanoylglycerol + L-serine => CMP + H+ + phosphatidylserine (dioctadecanoyl, n-C18:0) in the cytosol. Phosphatidylserine syntase (n-C18:0) (EC 2.7.8.8), no gene assigned. MetaNetX MNXR69817.
- H+ + phosphatidylserine (dioctadecanoyl, n-C18:0) => CO2 + phosphatidylethanolamine (dioctadecanoyl, n-C18:0) in the cytosol. Phosphatidylserine decarboxylase (n-C18:0) (EC 4.1.1.65), no gene assigned. MetaNetX MNXR69806.
- CTP + H+ + 1,2-didodecanoyl-sn-glycerol 3-phosphate => CDP-1,2-didodecanoylglycerol + Diphosphate in the cytosol. CDP-diacylglycerol synthetase (n-C12:0) (EC 2.7.7.41), encoded by g.26676.CDS.401. MetaNetX MNXR68647.
- 1-tetradecanoyl-sn-glycerol 3-phosphate + Myristoyl-ACP (n-C14:0ACP) => acyl carrier protein + 1,2-ditetradecanoyl-sn-glycerol 3-phosphate in the cytosol. 1-tetradecanoyl-sn-glycerol 3-phosphate O-acyltransferase (n-C14:0) (EC 2.3.1.51), encoded by g.26676.CDS.494 or g.26676.CDS.215. MetaNetX MNXR81582.
- 1-tetradec-7-enoyl-sn-glycerol 3-phosphate + cis-tetradec-7-enoyl-[acyl-carrier protein] (n-C14:1) => acyl carrier protein + 1,2-ditetradec-7-enoyl-sn-glycerol 3-phosphate in the cytosol. 1-tetradec-7-enoyl-sn-glycerol 3-phosphate O-acyltransferase (n-C14:1) (EC 2.3.1.51), encoded by g.26676.CDS.494 or g.26676.CDS.215. MetaNetX MNXR68313.
- CTP + H+ + 1,2-ditetradec-7-enoyl-sn-glycerol 3-phosphate => CDP-1,2-ditetradec-7-enoylglycerol + Diphosphate in the cytosol. CDP-diacylglycerol synthetase (n-C14:1) (EC 2.7.7.41), encoded by g.26676.CDS.401. MetaNetX MNXR68649.
- 1-hexadecanoyl-sn-glycerol 3-phosphate + Palmitoyl-ACP (n-C16:0ACP) => acyl carrier protein + 1,2-dihexadecanoyl-sn-glycerol 3-phosphate in the cytosol. 1-hexadecanoyl-sn-glycerol 3-phosphate O-acyltransferase (n-C16:0) (EC 2.3.1.51), encoded by g.26676.CDS.215 or g.26676.CDS.494. MetaNetX MNXR81583.
- 1-hexadec-9-enoyl-sn-glycerol 3-phosphate + cis-hexadec-9-enoyl-[acyl-carrier protein] (n-C16:1) => acyl carrier protein + 1,2-dihexadec-9-enoyl-sn-glycerol 3-phosphate in the cytosol. 1-hexadec-7-enoyl-sn-glycerol 3-phosphate O-acyltransferase (n-C16:1) (EC 2.3.1.51), encoded by g.26676.CDS.494 or g.26676.CDS.215. MetaNetX MNXR81585.
- CTP + H+ + 1,2-dihexadec-9-enoyl-sn-glycerol 3-phosphate => CDP-1,2-dihexadec-9-enoylglycerol + Diphosphate in the cytosol. CDP-diacylglycerol synthetase (n-C16:1) (EC 2.7.7.41), encoded by g.26676.CDS.401. MetaNetX MNXR68652.
- 1-octadec-11-enoyl-sn-glycerol 3-phosphate + cis-octadec-11-enoyl-[acyl-carrier protein] (n-C18:1) => acyl carrier protein + 1,2-dioctadec-11-enoyl-sn-glycerol 3-phosphate in the cytosol. 1-octadec-7-enoyl-sn-glycerol 3-phosphate O-acyltransferase (n-C18:1) (EC 2.3.1.51), encoded by g.26676.CDS.494 or g.26676.CDS.215. MetaNetX MNXR81588.
- CTP + H+ + 1,2-dioctadec-11-enoyl-sn-glycerol 3-phosphate => CDP-1,2-dioctadec-11-enoylglycerol + Diphosphate in the cytosol. CDP-diacylglycerol synthetase (n-C18:1) (EC 2.7.7.41), encoded by g.26676.CDS.401. MetaNetX MNXR68654.
- ATP + glycerone => ADP + Dihydroxyacetone phosphate + H+ in the cytosol. dihydroxyacetone kinase (EC 2.7.1.29), encoded by g.26676.CDS.255. MetaNetX MNXR1537.
- 1-acyl-sn-glycerol 3-phosphate(2-) + H2O => laurate + Glycerol 3-phosphate + H+ in the cytosol. Lysophospholipase L1 (2-acylglycerophosphotidate, n-C12:0) (EC 3.1.1.5), encoded by g.26676.CDS.939 or g.26676.CDS.1699. MetaNetX MNXR3269.
- 1-tetradecanoyl-sn-glycerol 3-phosphate + H2O => Glycerol 3-phosphate + H+ + tetradecanoate (n-C14:0) in the cytosol. Lysophospholipase L1 (2-acylglycerophosphotidate, n-C14:0) (EC 3.1.1.5), encoded by g.26676.CDS.1699 or g.26676.CDS.939. MetaNetX MNXR3270.
- 1-tetradec-7-enoyl-sn-glycerol 3-phosphate + H2O => Glycerol 3-phosphate + H+ + tetradecenoate (n-C14:1) in the cytosol. Lysophospholipase L1 (2-acylglycerophosphotidate, n-C14:1) (EC 3.1.1.5), encoded by g.26676.CDS.1699 or g.26676.CDS.939. MetaNetX MNXR69333.
- 1-hexadecanoyl-sn-glycerol 3-phosphate + H2O => Glycerol 3-phosphate + H+ + Hexadecanoate (n-C16:0) in the cytosol. Lysophospholipase L1 (2-acylglycerophosphotidate, n-C16:0) (EC 3.1.1.5), encoded by g.26676.CDS.939 or g.26676.CDS.1699. MetaNetX MNXR69334.
- 1-hexadec-9-enoyl-sn-glycerol 3-phosphate + H2O => Glycerol 3-phosphate + H+ + Hexadecenoate (n-C16:1) in the cytosol. Lysophospholipase L1 (2-acylglycerophosphotidate, n-C16:1) (EC 3.1.1.5), encoded by g.26676.CDS.1699 or g.26676.CDS.939. MetaNetX MNXR80380.
- 1-octadec-11-enoyl-sn-glycerol 3-phosphate + H2O => Glycerol 3-phosphate + H+ + octadecenoate (n-C18:1) in the cytosol. Lysophospholipase L1 (2-acylglycerophosphotidate, n-C18:1) (EC 3.1.1.5), encoded by g.26676.CDS.939 or g.26676.CDS.1699. MetaNetX MNXR69337.
- 1-Acyl-sn-glycero-3-phosphoethanolamine (n-C12:0) + H2O => laurate + sn-Glycero-3-phosphoethanolamine + H+ in the cytosol. Lysophospholipase L1 (2-acylglycerophosphoethanolamine, n-C12:0) (EC 3.1.1.5), encoded by g.26676.CDS.939 or g.26676.CDS.1699. MetaNetX MNXR94194.
- 1-Acyl-sn-glycero-3-phosphoethanolamine (n-C14:0) + H2O => sn-Glycero-3-phosphoethanolamine + H+ + tetradecanoate (n-C14:0) in the cytosol. Lysophospholipase L1 (2-acylglycerophosphoethanolamine, n-C14:0) (EC 3.1.1.5), encoded by g.26676.CDS.1699 or g.26676.CDS.939. MetaNetX MNXR3277.
- 1-Acyl-sn-glycero-3-phosphoethanolamine (n-C14:1) + H2O => sn-Glycero-3-phosphoethanolamine + H+ + tetradecenoate (n-C14:1) in the cytosol. Lysophospholipase L1 (2-acylglycerophosphoethanolamine, n-C14:1) (EC 3.1.1.5), encoded by g.26676.CDS.939 or g.26676.CDS.1699. MetaNetX MNXR94195.
- 1-Acyl-sn-glycero-3-phosphoethanolamine (n-C16:0) + H2O => sn-Glycero-3-phosphoethanolamine + H+ + Hexadecanoate (n-C16:0) in the cytosol. Lysophospholipase L1 (2-acylglycerophosphoethanolamine, n-C16:0) (EC 3.1.1.5), encoded by g.26676.CDS.939 or g.26676.CDS.1699. MetaNetX MNXR3279.
- 1-Acyl-sn-glycero-3-phosphoethanolamine (n-C16:1) + H2O => sn-Glycero-3-phosphoethanolamine + H+ + Hexadecenoate (n-C16:1) in the cytosol. Lysophospholipase L1 (2-acylglycerophosphoethanolamine, n-C16:1) (EC 3.1.1.5), encoded by g.26676.CDS.939 or g.26676.CDS.1699. MetaNetX MNXR94196.
- 1-Acyl-sn-glycero-3-phosphoethanolamine (n-C18:0) + H2O => sn-Glycero-3-phosphoethanolamine + H+ + octadecanoate (n-C18:0) in the cytosol. Lysophospholipase L1 (2-acylglycerophosphoethanolamine, n-C18:0) (EC 3.1.1.5), encoded by g.26676.CDS.939 or g.26676.CDS.1699. MetaNetX MNXR80382.
- 1-Acyl-sn-glycero-3-phosphoethanolamine (n-C18:1) + H2O => sn-Glycero-3-phosphoethanolamine + H+ + octadecenoate (n-C18:1) in the cytosol. Lysophospholipase L1 (2-acylglycerophosphoethanolamine, n-C18:1) (EC 3.1.1.5), encoded by g.26676.CDS.1699 or g.26676.CDS.939. MetaNetX MNXR80383.
- 1-Acyl-sn-glycero-3-phosphoglycerol (n-C12:0) + H2O => laurate + Glycerophosphoglycerol + H+ in the cytosol. Lysophospholipase L1 (2-acylglycerophosphoglycerol, n-C12:0) (EC 3.1.1.5), encoded by g.26676.CDS.1699 or g.26676.CDS.939. MetaNetX MNXR94197.
- 1-Acyl-sn-glycero-3-phosphoglycerol (n-C14:0) + H2O => Glycerophosphoglycerol + H+ + tetradecanoate (n-C14:0) in the cytosol. Lysophospholipase L1 (2-acylglycerophosphoglycerol, n-C14:0) (EC 3.1.1.5), encoded by g.26676.CDS.939 or g.26676.CDS.1699. MetaNetX MNXR94198.
- 1-Acyl-sn-glycero-3-phosphoglycerol (n-C14:1) + H2O => Glycerophosphoglycerol + H+ + tetradecenoate (n-C14:1) in the cytosol. Lysophospholipase L1 (2-acylglycerophosphoglycerol, n-C14:1) (EC 3.1.1.5), encoded by g.26676.CDS.939 or g.26676.CDS.1699. MetaNetX MNXR94199.
- 1-Acyl-sn-glycero-3-phosphoglycerol (n-C16:0) + H2O => Glycerophosphoglycerol + H+ + Hexadecanoate (n-C16:0) in the cytosol. Lysophospholipase L1 (2-acylglycerophosphoglycerol, n-C16:0) (EC 3.1.1.5), encoded by g.26676.CDS.1699 or g.26676.CDS.939. MetaNetX MNXR94200.
- 1-Acyl-sn-glycero-3-phosphoglycerol (n-C16:1) + H2O => Glycerophosphoglycerol + H+ + Hexadecenoate (n-C16:1) in the cytosol. Lysophospholipase L1 (2-acylglycerophosphoglycerol, n-C16:1) (EC 3.1.1.5), encoded by g.26676.CDS.939 or g.26676.CDS.1699. MetaNetX MNXR94201.
- 1-Acyl-sn-glycero-3-phosphoglycerol (n-C18:0) + H2O => Glycerophosphoglycerol + H+ + octadecanoate (n-C18:0) in the cytosol. Lysophospholipase L1 (2-acylglycerophosphoglycerol, n-C18:0) (EC 3.1.1.5), encoded by g.26676.CDS.1699 or g.26676.CDS.939. MetaNetX MNXR94202.
- 1-Acyl-sn-glycero-3-phosphoglycerol (n-C18:1) + H2O => Glycerophosphoglycerol + H+ + octadecenoate (n-C18:1) in the cytosol. Lysophospholipase L1 (2-acylglycerophosphoglycerol, n-C18:1) (EC 3.1.1.5), encoded by g.26676.CDS.939 or g.26676.CDS.1699. MetaNetX MNXR69346.
- 2-dodecanoyl-sn-glycerol 3-phosphate + H2O => laurate + Glycerol 3-phosphate + 2 H+ in the cytosol. Lysophospholipase L2 (2-acylglycerophosphotidate, n-C12:0) (EC 3.1.1.5), encoded by g.26676.CDS.1699 or g.26676.CDS.939. MetaNetX MNXR69347.
- 2-tetradecanoyl-sn-glycerol 3-phosphate + H2O => Glycerol 3-phosphate + 2 H+ + tetradecanoate (n-C14:0) in the cytosol. Lysophospholipase L2 (2-acylglycerophosphotidate, n-C14:0) (EC 3.1.1.5), encoded by g.26676.CDS.939 or g.26676.CDS.1699. MetaNetX MNXR69348.
- 2-tetradec-7-enoyl-sn-glycerol 3-phosphate + H2O => Glycerol 3-phosphate + 2 H+ + tetradecenoate (n-C14:1) in the cytosol. Lysophospholipase L2 (2-acylglycerophosphotidate, n-C14:1) (EC 3.1.1.5), encoded by g.26676.CDS.939 or g.26676.CDS.1699. MetaNetX MNXR69349.
- 2-hexadecanoyl-sn-glycerol 3-phosphate + H2O => Glycerol 3-phosphate + 2 H+ + Hexadecanoate (n-C16:0) in the cytosol. Lysophospholipase L2 (2-acylglycerophosphotidate, n-C16:0) (EC 3.1.1.5), encoded by g.26676.CDS.1699 or g.26676.CDS.939. MetaNetX MNXR83224.
- 2-hexadec-9-enoyl-sn-glycerol 3-phosphate + H2O => Glycerol 3-phosphate + 2 H+ + Hexadecenoate (n-C16:1) in the cytosol. Lysophospholipase L2 (2-acylglycerophosphotidate, n-C16:1) (EC 3.1.1.5), encoded by g.26676.CDS.939 or g.26676.CDS.1699. MetaNetX MNXR80385.
- 2-octadecanoyl-sn-glycerol 3-phosphate + H2O => Glycerol 3-phosphate + 2 H+ + octadecanoate (n-C18:0) in the cytosol. Lysophospholipase L2 (2-acylglycerophosphotidate, n-C18:0) (EC 3.1.1.5), encoded by g.26676.CDS.939 or g.26676.CDS.1699. MetaNetX MNXR83225.
- 2-octadec-11-enoyl-sn-glycerol 3-phosphate + H2O => Glycerol 3-phosphate + 2 H+ + octadecenoate (n-C18:1) in the cytosol. Lysophospholipase L2 (2-acylglycerophosphotidate, n-C18:1) (EC 3.1.1.5), encoded by g.26676.CDS.939 or g.26676.CDS.1699. MetaNetX MNXR69352.
- 2-Acyl-sn-glycero-3-phosphoethanolamine (n-C12:0) + H2O => laurate + sn-Glycero-3-phosphoethanolamine + H+ in the cytosol. Lysophospholipase L2 (2-acylglycerophosphoethanolamine, n-C12:0) (EC 3.1.1.5), encoded by g.26676.CDS.939 or g.26676.CDS.1699. MetaNetX MNXR94217.
- 2-Acyl-sn-glycero-3-phosphoethanolamine (n-C14:0) + H2O => sn-Glycero-3-phosphoethanolamine + H+ + tetradecanoate (n-C14:0) in the cytosol. Lysophospholipase L2 (2-acylglycerophosphoethanolamine, n-C14:0) (EC 3.1.1.5), encoded by g.26676.CDS.939 or g.26676.CDS.1699. MetaNetX MNXR3312.
- 2-Acyl-sn-glycero-3-phosphoethanolamine (n-C14:1) + H2O => sn-Glycero-3-phosphoethanolamine + H+ + tetradecenoate (n-C14:1) in the cytosol. Lysophospholipase L2 (2-acylglycerophosphoethanolamine, n-C14:1) (EC 3.1.1.5), encoded by g.26676.CDS.939 or g.26676.CDS.1699. MetaNetX MNXR94218.
- 2-Acyl-sn-glycero-3-phosphoethanolamine (n-C16:0) + H2O => sn-Glycero-3-phosphoethanolamine + H+ + Hexadecanoate (n-C16:0) in the cytosol. Lysophospholipase L2 (2-acylglycerophosphoethanolamine, n-C16:0) (EC 3.1.1.5), encoded by g.26676.CDS.1699 or g.26676.CDS.939. MetaNetX MNXR69370.
- 2-Acyl-sn-glycero-3-phosphoethanolamine (n-C16:1) + H2O => sn-Glycero-3-phosphoethanolamine + H+ + Hexadecenoate (n-C16:1) in the cytosol. Lysophospholipase L2 (2-acylglycerophosphoethanolamine, n-C16:1) (EC 3.1.1.5), encoded by g.26676.CDS.1699 or g.26676.CDS.939. MetaNetX MNXR94219.
- 2-Acyl-sn-glycero-3-phosphoethanolamine (n-C18:0) + H2O => sn-Glycero-3-phosphoethanolamine + H+ + octadecanoate (n-C18:0) in the cytosol. Lysophospholipase L2 (2-acylglycerophosphoethanolamine, n-C18:0) (EC 3.1.1.5), encoded by g.26676.CDS.939 or g.26676.CDS.1699. MetaNetX MNXR69371.
- 2-Acyl-sn-glycero-3-phosphoethanolamine (n-C18:1) + H2O => sn-Glycero-3-phosphoethanolamine + H+ + octadecenoate (n-C18:1) in the cytosol. Lysophospholipase L2 (2-acylglycerophosphoethanolamine, n-C18:1) (EC 3.1.1.5), encoded by g.26676.CDS.1699 or g.26676.CDS.939. MetaNetX MNXR94220.
- 2-Acyl-sn-glycero-3-phosphoglycerol (n-C12:0) + H2O => laurate + Glycerophosphoglycerol + H+ in the cytosol. Lysophospholipase L2 (2-acylglycerophosphoglycerol, n-C12:0) (EC 3.1.1.5), encoded by g.26676.CDS.1699 or g.26676.CDS.939. MetaNetX MNXR94221.
- 2-Acyl-sn-glycero-3-phosphoglycerol (n-C14:0) + H2O => Glycerophosphoglycerol + H+ + tetradecanoate (n-C14:0) in the cytosol. Lysophospholipase L2 (2-acylglycerophosphoglycerol, n-C14:0) (EC 3.1.1.5), encoded by g.26676.CDS.1699 or g.26676.CDS.939. MetaNetX MNXR94222.
- 2-Acyl-sn-glycero-3-phosphoglycerol (n-C14:1) + H2O => Glycerophosphoglycerol + H+ + tetradecenoate (n-C14:1) in the cytosol. Lysophospholipase L2 (2-acylglycerophosphoglycerol, n-C14:1) (EC 3.1.1.5), encoded by g.26676.CDS.939 or g.26676.CDS.1699. MetaNetX MNXR94223.
- 2-Acyl-sn-glycero-3-phosphoglycerol (n-C16:0) + H2O => Glycerophosphoglycerol + H+ + Hexadecanoate (n-C16:0) in the cytosol. Lysophospholipase L2 (2-acylglycerophosphoglycerol, n-C16:0) (EC 3.1.1.5), encoded by g.26676.CDS.939 or g.26676.CDS.1699. MetaNetX MNXR94224.
- 2-Acyl-sn-glycero-3-phosphoglycerol (n-C16:1) + H2O => Glycerophosphoglycerol + H+ + Hexadecenoate (n-C16:1) in the cytosol. Lysophospholipase L2 (2-acylglycerophosphoglycerol, n-C16:1) (EC 3.1.1.5), encoded by g.26676.CDS.939 or g.26676.CDS.1699. MetaNetX MNXR94225.
- 2-Acyl-sn-glycero-3-phosphoglycerol (n-C18:0) + H2O => Glycerophosphoglycerol + H+ + octadecanoate (n-C18:0) in the cytosol. Lysophospholipase L2 (2-acylglycerophosphoglycerol, n-C18:0) (EC 3.1.1.5), encoded by g.26676.CDS.1699 or g.26676.CDS.939. MetaNetX MNXR94226.
- 2-Acyl-sn-glycero-3-phosphoglycerol (n-C18:1) + H2O => Glycerophosphoglycerol + H+ + octadecenoate (n-C18:1) in the cytosol. Lysophospholipase L2 (2-acylglycerophosphoglycerol, n-C18:1) (EC 3.1.1.5), encoded by g.26676.CDS.939 or g.26676.CDS.1699. MetaNetX MNXR94227.
- CTP + O-phosphonatoethanaminium(1-) + H+ => CDP-ethanolamine(1-) + Diphosphate in the cytosol. Phosphoethanolamine Cytidyltransferase (EC 2.7.7.14), encoded by g.26676.CDS.996. Rhea 24595; KEGG R02038; MetaNetX MNXR102498.

Genes: g.26676.CDS.215, g.26676.CDS.494, g.26676.CDS.1745, g.26676.CDS.401, g.26676.CDS.255, g.26676.CDS.363, g.26676.CDS.677, g.26676.CDS.1206, g.26676.CDS.547, g.26676.CDS.458, g.26676.CDS.939, g.26676.CDS.1699, g.26676.CDS.996, g.26676.CDS.572, g.26676.CDS.611, g.26676.CDS.969